Organism: Brassica rapa
Source: MapMan bin assignment (PLAZA 5.0)

Methionyl-tRNA formyltransferase (1):
BraA07t30973Z

Factor (1):
BraA09t38371Z

Factor (4):
BraA02t07636Z BraA03t12126Z BraA06t24472Z BraA08t35032Z

Factor (3):
BraA03t15065Z, BraA04t17449Z, BraA07t28205Z

MapMan bin: Protein biosynthesis > organelle machinery > translation initiation
Identifier: 17.7.3
Parent bin: Protein biosynthesis > organelle machinery
Child terms with annotated genes: Protein biosynthesis > organelle machinery > translation initiation > methionyl-tRNA formyltransferase (1); Protein biosynthesis > organelle machinery > translation initiation > initiation factor (IF-1) (1); Protein biosynthesis > organelle machinery > translation initiation > initiation factor (IF-2) (4); Protein biosynthesis > organelle machinery > translation initiation > initiation factor (IF-3) (3)
